Exchange and demand reactions in Candidatus Desulforudis audaxviator MP104C
Subsystem of KBase model GCF_000018425.1, a genome-scale metabolic model of Candidatus Desulforudis audaxviator MP104C. It holds 57 reactions.

Boundary reactions, extracellular space, leaves the system: CO2; Gly-Gln; Vitamin B12r; Gly-Tyr; Gly-Phe; ala-L-asp-L; Thyminose; Gly-Cys; Gly-Leu; ala-L-glu-L; L-Isoleucine; Hg2+; gly-glu-L; met-L-ala-L; L-Lactate; L-Valine; Ala-His; Gly-Met; L-Leucine; Cys-Gly; ala-L-Thr-L; L-Glutamine; Fe(III)dicitrate; D-Ribose; Cd2+; Ala-Gln; Cbl; L-alanylglycine; Ala-Leu; gly-pro-L; BIOT; gly-asn-L; gly-asp-L; Vitamin B12; Pb; Citrate.

Boundary reactions, extracellular space, both ways: Fe2+; Co2+; Zn2+; Mg; Mn2+; Cl-; fe3; D-Glucose; NH3; Na+; Phosphate; Ca2+; K+; O2; H+; H2O; Cu2+; Sulfate.

Boundary reactions, cytosol, leaves the system: glycogen(n-1); S-Adenosyl-4-methylthio-2-oxobutanoate; Biomass.